A KEGG organism pathway
Organism: Sediminispirochaeta smaragdinae (Prokaryotes > Bacteria > Spirochaetota > Sediminispirochaeta)
Derived from the reference map by orthology, which does not show that the pathway is active here.

Genes:
Spirs_3232: Asp/Glu/hydantoin racemase [K01779; EC 5.1.1.13]

Name of this pathway: Nonribosomal peptide structures - Sediminispirochaeta smaragdinae
KEGG pathway ssm01054
Class: Metabolism > Metabolism of terpenoids and polyketides
